Protein biosynthesis > ribosome biogenesis > small ribosomal subunit (SSU) > SSU processome > pre-40S ribosomal subunit nuclear assembly > MPP10 module
Utricularia gibba, MapMan bin assignment (PLAZA 5.0)

Identifier: 17.1.3.2.1.1
Parent bin: Protein biosynthesis > ribosome biogenesis > small ribosomal subunit (SSU) > SSU processome > pre-40S ribosomal subunit nuclear assembly
Child terms with annotated genes: Protein biosynthesis > ribosome biogenesis > small ribosomal subunit (SSU) > SSU processome > pre-40S ribosomal subunit nuclear assembly > MPP10 module > assembly factor (Imp3) (1); Protein biosynthesis > ribosome biogenesis > small ribosomal subunit (SSU) > SSU processome > pre-40S ribosomal subunit nuclear assembly > MPP10 module > assembly factor (Imp4) (1); Protein biosynthesis > ribosome biogenesis > small ribosomal subunit (SSU) > SSU processome > pre-40S ribosomal subunit nuclear assembly > MPP10 module > assembly factor (Mpp10) (1)

Protein biosynthesis > ribosome biogenesis > small ribosomal subunit (SSU) > SSU processome > pre-40S ribosomal subunit nuclear assembly > MPP10 module > assembly factor (Imp3) (1):
unitig_0.g1789

Protein biosynthesis > ribosome biogenesis > small ribosomal subunit (SSU) > SSU processome > pre-40S ribosomal subunit nuclear assembly > MPP10 module > assembly factor (Imp4) (1):
unitig_746.g26859

Protein biosynthesis > ribosome biogenesis > small ribosomal subunit (SSU) > SSU processome > pre-40S ribosomal subunit nuclear assembly > MPP10 module > assembly factor (Mpp10) (1):
unitig_0.g15
